Membrane Lipid Metabolism in Halioglobus japonicus NBRC 107739
Subsystem of EMBL GEMs Halioglobus japonicus NBRC 107739, a genome-scale metabolic model of Halioglobus japonicus NBRC 107739. It holds 51 reactions and 32 genes.
The model file names no subsystems; reactions are grouped by the subsystem or pathway that their identifiers have in BiGG, VMH, KEGG or MetaCyc, so a group may be only a fragment of its pathway.

reaction | equation | compartment | EC | gene rule | PMID
ACOAD1f: Acyl-CoA dehydrogenase (butanoyl-CoA) | Butanoyl-CoA + FAD <-> Crotonoyl-CoA + FADH2 | cytosol | 1.3.99.3 | WP_084197850.1 or WP_084198388.1 or WP_084200594.1 or WP_084200693.1 or WP_084201085.1 or WP_084201086.1 | -
ECOAH1: 3-hydroxyacyl-CoA dehydratase (3-hydroxybutanoyl-CoA) | (S)-3-Hydroxybutanoyl-CoA <-> Crotonoyl-CoA + H2O | cytosol | 4.2.1.55 | WP_066058179.1 or WP_084198637.1 or WP_084200484.1 or WP_084200593.1 | -
ACOAD2f: Acyl-CoA dehydrogenase (hexanoyl-CoA) | FAD + Hexanoyl-CoA (n-C6:0CoA) <-> FADH2 + Trans-Hex-2-enoyl-CoA | cytosol | 1.3.99.3 | WP_084197850.1 or WP_084198388.1 or WP_084200594.1 or WP_084200693.1 or WP_084201085.1 or WP_084201086.1 | -
ECOAH2: 3-hydroxyacyl-CoA dehydratase (3-hydroxyhexanoyl-CoA) | (S)-3-Hydroxyhexanoyl-CoA <-> H2O + Trans-Hex-2-enoyl-CoA | cytosol | 4.2.1.74 | WP_066058179.1 or WP_084198637.1 or WP_084200484.1 or WP_084200593.1 | -
ACOAD3f: Acyl-CoA dehydrogenase (octanoyl-CoA) | FAD + Octanoyl-CoA (n-C8:0CoA) <-> FADH2 + Trans-Oct-2-enoyl-CoA | cytosol | 1.3.99.3 | WP_084197850.1 or WP_084198388.1 or WP_084200594.1 or WP_084200693.1 or WP_084201085.1 or WP_084201086.1 | -
ECOAH3: 3-hydroxyacyl-CoA dehydratase (3-hydroxyoctanoyl-CoA) | (S)-3-Hydroxyoctanoyl-CoA <-> H2O + Trans-Oct-2-enoyl-CoA | cytosol | 4.2.1.74 | WP_066058179.1 or WP_084198637.1 or WP_084200484.1 or WP_084200593.1 | -
ACOAD5f: Acyl-CoA dehydrogenase (dodecanoyl-CoA) | Dodecanoyl-CoA (n-C12:0CoA) + FAD -> Trans-Dodec-2-enoyl-CoA + FADH2 | cytosol | 1.3.99.3 | WP_084197850.1 or WP_084198388.1 or WP_084200594.1 or WP_084200693.1 or WP_084201085.1 or WP_084201086.1 | -
ECOAH5: 3-hydroxyacyl-CoA dehydratase (3-hydroxydodecanoyl-CoA) | (S)-3-Hydroxydodecanoyl-CoA <-> Trans-Dodec-2-enoyl-CoA + H2O | cytosol | 4.2.1.74 | WP_066058179.1 or WP_084198637.1 or WP_084200484.1 or WP_084200593.1 | -
ACOAD6f: Acyl-CoA dehydrogenase (tetradecanoyl-CoA) | FAD + Tetradecanoyl-CoA (n-C14:0CoA) <-> FADH2 + Trans-Tetradec-2-enoyl-CoA | cytosol | 1.3.99.3 | WP_084197850.1 or WP_084198388.1 or WP_084200594.1 or WP_084200693.1 or WP_084201085.1 or WP_084201086.1 | -
CTECOAI6: 3-cis-2-trans-enoyl-CoA isomerase | Tetradecenoyl-CoA (n-C14:1CoA) <-> Trans-Tetradec-2-enoyl-CoA | cytosol | 5.3.3.8 | WP_066058179.1 or WP_084198637.1 or WP_084198755.1 or WP_084200484.1 or WP_084200593.1 | -
ECOAH6: 3-hydroxyacyl-CoA dehydratase (3-hydroxytetradecanoyl-CoA) | (S)-3-Hydroxytetradecanoyl-CoA <-> H2O + Trans-Tetradec-2-enoyl-CoA | cytosol | 4.2.1.74 | WP_066058179.1 or WP_084198637.1 or WP_084200484.1 or WP_084200593.1 | -
ACOAD8f: Acyl-CoA dehydrogenase (octadecanoyl-CoA) | FAD + Stearoyl-CoA (n-C18:0CoA) <-> FADH2 + Trans-Octadec-2-enoyl-CoA | cytosol | - | WP_084197850.1 or WP_084198388.1 or WP_084200594.1 or WP_084200693.1 or WP_084201085.1 or WP_084201086.1 | -
CTECOAI8: 3-cis-2-trans-enoyl-CoA isomerase | Octadecenoyl-CoA (n-C18:1CoA) <-> Trans-Octadec-2-enoyl-CoA | cytosol | 5.3.3.8 | WP_066058179.1 or WP_084198637.1 or WP_084198755.1 or WP_084200484.1 or WP_084200593.1 | -
ECOAH8: 3-hydroxyacyl-CoA dehydratase (3-hydroxyoctadecanoyl-CoA) | (S)-3-Hydroxyoctadecanoyl-CoA <-> H2O + Trans-Octadec-2-enoyl-CoA | cytosol | 4.2.1.134 | WP_066058179.1 or WP_084198637.1 or WP_084200484.1 or WP_084200593.1 | -
CTECOAI7: 3-cis-2-trans-enoyl-CoA isomerase | Hexadecenoyl-CoA (n-C16:1CoA) <-> Trans-Hexadec-2-enoyl-CoA | cytosol | 5.3.3.8 | WP_066058179.1 or WP_084198637.1 or WP_084198755.1 or WP_084200484.1 or WP_084200593.1 | -
ACOAD7f: Acyl-CoA dehydrogenase (hexadecanoyl-CoA) | FAD + Palmitoyl-CoA (n-C16:0CoA) <-> FADH2 + Trans-Hexadec-2-enoyl-CoA | cytosol | 1.3.99.3 | WP_084197850.1 or WP_084198388.1 or WP_084200594.1 or WP_084200693.1 or WP_084201085.1 or WP_084201086.1 | -
ECOAH7: 3-hydroxyacyl-CoA dehydratase (3-hydroxyhexadecanoyl-CoA) | (S)-3-Hydroxyhexadecanoyl-CoA <-> H2O + Trans-Hexadec-2-enoyl-CoA | cytosol | 4.2.1.74 | WP_066058179.1 or WP_084198637.1 or WP_084200484.1 or WP_084200593.1 | -
ACACT1r: Acetyl-CoA C-acetyltransferase | 2 Acetyl-CoA <-> Acetoacetyl-CoA + CoA | cytosol | 2.3.1.9 | WP_084198673.1 or WP_084198906.1 or WP_084199856.1 or WP_084200159.1 or WP_084200272.1 or WP_084201219.1 | -
HACD1: 3-hydroxyacyl-CoA dehydrogenase (acetoacetyl-CoA) | Acetoacetyl-CoA + H+ + NADH <-> (S)-3-Hydroxybutanoyl-CoA + NAD+ | cytosol | 1.1.1.35 | WP_084198637.1 or WP_084199144.1 | -
HACD1i: 3-hydroxyacyl-CoA dehydrogenase (acetoacetyl-CoA) | (S)-3-Hydroxybutanoyl-CoA + NAD+ -> Acetoacetyl-CoA + H+ + NADH | cytosol | 1.1.1.35 | WP_084198637.1 or WP_084198755.1 or WP_084200485.1 | -
KAT1: 3-ketoacyl-CoA thiolase | Acetoacetyl-CoA + CoA -> 2 Acetyl-CoA | cytosol | 2.3.1.9 | WP_066055151.1 or WP_084198906.1 or WP_084201170.1 | -
ACACT2r: Acetyl-CoA C-acyltransferase (butanoyl-CoA) (r) | Acetyl-CoA + Butanoyl-CoA <-> 3-Oxohexanoyl-CoA + CoA | cytosol | 2.3.1.9 | WP_084198673.1 or WP_084198906.1 or WP_084199856.1 | -
HACD2: 3-hydroxyacyl-CoA dehydrogenase (3-oxohexanoyl-CoA) | 3-Oxohexanoyl-CoA + H+ + NADH <-> (S)-3-Hydroxyhexanoyl-CoA + NAD+ | cytosol | 1.1.1.35 | WP_084198637.1 or WP_084199144.1 | -
HACD2i: 3-hydroxyacyl-CoA dehydrogenase (3-oxohexanoyl-CoA) | (S)-3-Hydroxyhexanoyl-CoA + NAD+ -> 3-Oxohexanoyl-CoA + H+ + NADH | cytosol | 1.1.1.35 | WP_084198637.1 or WP_084198755.1 or WP_084200485.1 | -
ACACT3r: Acetyl-CoA C-acyltransferase (hexanoyl-CoA) (r) | Acetyl-CoA + Hexanoyl-CoA (n-C6:0CoA) <-> 3-Oxooctanoyl-CoA + CoA | cytosol | 2.3.1.9 | WP_084198673.1 or WP_084198906.1 or WP_084199856.1 | -
HACD3: 3-hydroxyacyl-CoA dehydrogenase (3-oxooctanoyl-CoA) | 3-Oxooctanoyl-CoA + H+ + NADH <-> (S)-3-Hydroxyoctanoyl-CoA + NAD+ | cytosol | 1.1.1.35 | WP_084198637.1 or WP_084199144.1 | -
HACD3i: 3-hydroxyacyl-CoA dehydrogenase (3-oxooctanoyl-CoA) | (S)-3-Hydroxyoctanoyl-CoA + NAD+ -> 3-Oxooctanoyl-CoA + H+ + NADH | cytosol | 1.1.1.35 | WP_084198637.1 or WP_084198755.1 or WP_084200485.1 | -
ACACT4r: Acetyl-CoA C-acyltransferase (octanoyl-CoA) (r) | Acetyl-CoA + Octanoyl-CoA (n-C8:0CoA) <-> 3-Oxodecanoyl-CoA + CoA | cytosol | 2.3.1.9 | WP_084198673.1 or WP_084198906.1 or WP_084199856.1 | -
HACD4: 3-hydroxyacyl-CoA dehydrogenase (3-oxodecanoyl-CoA) | 3-Oxodecanoyl-CoA + H+ + NADH <-> (S)-3-Hydroxydecanoyl-CoA + NAD+ | cytosol | 1.1.1.35 | WP_084198637.1 or WP_084199144.1 | -
ECOAH4: 3-hydroxyacyl-CoA dehydratase (3-hydroxydecanoyl-CoA) | (S)-3-Hydroxydecanoyl-CoA <-> Trans-Dec-2-enoyl-CoA + H2O | cytosol | 4.2.1.74 | WP_066058179.1 or WP_084198637.1 or WP_084200484.1 or WP_084200593.1 | -
ACOAD4f: Acyl-CoA dehydrogenase (decanoyl-CoA) | Decanoyl-CoA (n-C10:0CoA) + FAD <-> Trans-Dec-2-enoyl-CoA + FADH2 | cytosol | 1.3.99.3 | WP_084197850.1 or WP_084198388.1 or WP_084200594.1 or WP_084200693.1 or WP_084201085.1 or WP_084201086.1 | -
HACD4i: 3-hydroxyacyl-CoA dehydrogenase (3-oxodecanoyl-CoA) | (S)-3-Hydroxydecanoyl-CoA + NAD+ -> 3-Oxodecanoyl-CoA + H+ + NADH | cytosol | 1.1.1.35 | WP_084198637.1 or WP_084198755.1 or WP_084200485.1 | -
ACACT6r: Acetyl-CoA C-acyltransferase (dodecanoyl-CoA) (r) | Acetyl-CoA + Dodecanoyl-CoA (n-C12:0CoA) <-> 3-Oxotetradecanoyl-CoA + CoA | cytosol | 2.3.1.9 | WP_084198673.1 or WP_084198906.1 or WP_084199856.1 | -
HACD6: 3-hydroxyacyl-CoA dehydrogenase (3-oxotetradecanoyl-CoA) | 3-Oxotetradecanoyl-CoA + H+ + NADH <-> (S)-3-Hydroxytetradecanoyl-CoA + NAD+ | cytosol | 1.1.1.35 | WP_084198637.1 or WP_084199144.1 | -
HACD6i: 3-hydroxyacyl-CoA dehydrogenase (3-oxotetradecanoyl-CoA) | (S)-3-Hydroxytetradecanoyl-CoA + NAD+ -> 3-Oxotetradecanoyl-CoA + H+ + NADH | cytosol | 1.1.1.35 | WP_084198637.1 or WP_084198755.1 or WP_084200485.1 | -
ACACT7r: Acetyl-CoA C-acyltransferase (tetradecanoyl-CoA) (r) | Acetyl-CoA + Tetradecanoyl-CoA (n-C14:0CoA) <-> 3-Oxohexadecanoyl-CoA + CoA | cytosol | 2.3.1.9 | WP_084198673.1 or WP_084198906.1 or WP_084199856.1 | -
HACD7: 3-hydroxyacyl-CoA dehydrogenase (3-oxohexadecanoyl-CoA) | 3-Oxohexadecanoyl-CoA + H+ + NADH <-> (S)-3-Hydroxyhexadecanoyl-CoA + NAD+ | cytosol | 1.1.1.35 | WP_084198637.1 or WP_084199144.1 | -
HACD7i: 3-hydroxyacyl-CoA dehydrogenase (3-oxohexadecanoyl-CoA) | (S)-3-Hydroxyhexadecanoyl-CoA + NAD+ -> 3-Oxohexadecanoyl-CoA + H+ + NADH | cytosol | 1.1.1.35 | WP_084198637.1 or WP_084198755.1 or WP_084200485.1 | -
ACACT8r: Acetyl-CoA acyltransferase (hexadecanoyl-CoA), (r) | 3-Oxooctadecanoyl-CoA + CoA <-> Acetyl-CoA + Palmitoyl-CoA (n-C16:0CoA) | cytosol | - | WP_084198673.1 or WP_084198906.1 or WP_084199856.1 | -
ACCOAC: Acetyl-CoA carboxylase | Acetyl-CoA + ATP + Bicarbonate -> ADP + H+ + Malonyl-CoA + Phosphate | cytosol | 6.4.1.2 | WP_084197792.1 and WP_084199489.1 and WP_084200342.1 and WP_084201014.1 | -
MCOATA: Malonyl-CoA-ACP transacylase | Acyl carrier protein + Malonyl-CoA <-> CoA + Malonyl-[acyl-carrier protein] | cytosol | 2.3.1.86 | WP_084200011.1 or (WP_066056577.1 and WP_084200011.1) | -
KAS14: Beta-ketoacyl-ACP synthase | Acetyl-ACP + H+ + Malonyl-[acyl-carrier protein] -> Acyl carrier protein + Acetoacetyl-ACP + CO2 | cytosol | 2.3.1.86 | WP_084198515.1 or WP_084199682.1 or WP_084200007.1 or WP_084200074.1 | -
ACOATA: Acetyl-CoA ACP transacylase | Acyl carrier protein + Acetyl-CoA <-> Acetyl-ACP + CoA | cytosol | 2.3.1.86 | WP_084198515.1 or WP_084199682.1 or WP_084200074.1 or (WP_066056577.1 and WP_084199682.1) | -
KAS15: Beta-ketoacyl-ACP synthase (2) | Acetyl-CoA + H+ + Malonyl-[acyl-carrier protein] -> Acetoacetyl-ACP + CO2 + CoA | cytosol | 2.3.1.180 | WP_084199682.1 | -
KAS16: 3-hydroxy-myristoyl-ACP synthesis | Dodecanoyl-ACP (n-C12:0ACP) + 2 H+ + Malonyl-[acyl-carrier protein] + NADPH -> (R)-3-Hydroxytetradecanoyl-[acyl-carrier protein] + Acyl carrier protein + CO2 + NADP+ | cytosol | - | WP_084200007.1 and WP_084200165.1 | -
MACPD: Malonyl-ACP decarboxylase | H+ + Malonyl-[acyl-carrier protein] -> Acetyl-ACP + CO2 | cytosol | 4.1.1.87 | WP_084198515.1 or WP_084199682.1 or WP_084200074.1 | -
ACACT5r: Acetyl-CoA C-acyltransferase (decanoyl-CoA) (r) | 3-Oxododecanoyl-CoA + CoA -> Acetyl-CoA + Decanoyl-CoA (n-C10:0CoA) | cytosol | 2.3.1.9 | WP_084198673.1 or WP_084198906.1 or WP_084199856.1 | -
HACD5: 3-hydroxyacyl-CoA dehydrogenase (3-oxododecanoyl-CoA) | 3-Oxododecanoyl-CoA + H+ + NADH <-> (S)-3-Hydroxydodecanoyl-CoA + NAD+ | cytosol | 1.1.1.35 | WP_084198637.1 or WP_084199144.1 | -
HACD5i: 3-hydroxyacyl-CoA dehydrogenase (3-oxododecanoyl-CoA) | (S)-3-Hydroxydodecanoyl-CoA + NAD+ -> 3-Oxododecanoyl-CoA + H+ + NADH | cytosol | 1.1.1.35 | WP_084198637.1 or WP_084198755.1 or WP_084200485.1 | -
HACD8: 3-hydroxyacyl-CoA dehydrogenase (3-oxooctadecanoyl-CoA), peroxisomal | 3-Oxooctadecanoyl-CoA + H+ + NADH <-> (S)-3-Hydroxyoctadecanoyl-CoA + NAD+ | cytosol | 1.1.1.35 | WP_084198637.1 or WP_084199144.1 | -
HACD8i: 3-hydroxyacyl-CoA dehydrogenase (3-oxooctadecanoyl-CoA) | (S)-3-Hydroxyoctadecanoyl-CoA + NAD+ -> 3-Oxooctadecanoyl-CoA + H+ + NADH | cytosol | 1.1.1.35 | WP_084198637.1 or WP_084198755.1 | -

Genes: WP_084198673.1, WP_084198906.1, WP_084199856.1, WP_084200159.1, WP_084200272.1, WP_084201219.1, WP_084197792.1, WP_084199489.1, WP_084200342.1, WP_084201014.1, WP_084197850.1, WP_084198388.1, WP_084200594.1, WP_084200693.1, WP_084201085.1, WP_084201086.1, WP_084198515.1, WP_084199682.1, WP_084200074.1, WP_066056577.1, WP_066058179.1, WP_084198637.1, WP_084198755.1, WP_084200484.1, WP_084200593.1, WP_084199144.1, WP_084200485.1, WP_084200007.1, WP_084200165.1, WP_066055151.1, WP_084201170.1, WP_084200011.1